One subsystem of AGORA2 Succiniclasticum ruminis DSM 11005, a genome-scale metabolic model of Succiniclasticum ruminis DSM 11005, version 2.01: 11 reactions and 11 genes.

1. 3,4-Dihydroxy-2-butanone-4-phosphate synthase, EC 4.1.99.12
   D-ribulose 5-phosphate(2-) → 3,4-dihydroxy-2-butanone 4-phosphate + Formate + H+  (cytosol)
   Genes: BLQ46_RS03870 and BLQ46_RS03870
   MetaNetX MNXR26412

2. riboflavin synthase, EC 2.5.1.9
   4-(1-D-Ribitylamino)-5-aminouracil + 3,4-dihydroxy-2-butanone 4-phosphate → 6,7-Dimethyl-8-(1-D-ribityl)lumazine + 2 H2O + phosphate  (cytosol)
   Genes: BLQ46_RS03875
   MetaNetX MNXR82301

3. riboflavin synthase, EC 2.5.1.9
   2 6,7-Dimethyl-8-(1-D-ribityl)lumazine → 4-(1-D-Ribitylamino)-5-aminouracil + Riboflavin  (cytosol)
   Genes: BLQ46_RS03865
   MetaNetX MNXR84099

4. Riboflavin Kinase, EC 2.7.1.26
   ATP + Riboflavin → ADP + FMN + H+  (cytosol)
   Genes: BLQ46_RS12150 and BLQ46_RS12150
   KEGG R00549; MetaNetX MNXR103429

5. FMN Adenylyltransferase, EC 2.7.7.2
   ATP + FMN + H+ → FAD + Diphosphate  (cytosol)
   Genes: BLQ46_RS12150 and BLQ46_RS12150
   Rhea 17240; KEGG R00161; MetaNetX MNXR95501

6. GTP cyclohydrolase II, EC 3.5.4.25
   GTP + 3 H2O → 2,5-Diamino-6-hydroxy-4-(5-phosphoribosylamino)-pyrimidine + Formate + 2 H+ + Diphosphate  (cytosol)
   Genes: BLQ46_RS03870
   MetaNetX MNXR2835

7. diaminohydroxyphosphoribosylaminopyrimidine deaminase, EC 3.5.4.26
   2,5-Diamino-6-hydroxy-4-(5-phosphoribosylamino)-pyrimidine + H2O + H+ → 5-Amino-6-(5-phosphoribosylamino)uracil + Ammonium  (cytosol)
   Genes: BLQ46_RS03860 and BLQ46_RS03860
   MetaNetX MNXR82287

8. 5-amino-6-(5-phosphoribosylamino)uracil reductase, EC 1.1.1.193
   5-Amino-6-(5-phosphoribosylamino)uracil + H+ + NADPH → 5-Amino-6-(5-phosphoribitylamino)uracil + NADP+  (cytosol)
   Genes: BLQ46_RS03860
   MetaNetX MNXR745

9. pyrimidine phosphatase, EC 3.1.3.-
   5-Amino-6-(5-phosphoribitylamino)uracil + H2O → 4-(1-D-Ribitylamino)-5-aminouracil + phosphate  (cytosol)
   MetaNetX MNXR4352

10. GTP diphosphokinase, EC 2.7.6.5
   ATP + GTP → AMP + Guanosine 3-diphosphate 5-triphosphate + H+  (cytosol)
   Genes: BLQ46_RS09525 or BLQ46_RS04730
   MetaNetX MNXR69192

11. 5-Nucleotidase (dTMP), EC 3.1.3.35, 3.1.3.5, 3.1.3.89
   H2O + NMN → phosphate + N-Ribosylnicotinamide  (cytosol)
   Genes: BLQ46_RS05235 or BLQ46_RS09315 or BLQ46_RS08665 or BLQ46_RS05240
   MetaNetX MNXR15016

Subsystem: Vitamin B2 metabolism